Peptidoglycan recycling in Deinococcus detaillensis

Class: Cell wall biogenesis. Proteins placed by automatic annotation (unreviewed entries).

Member: anhydro-N-acetylmuramic acid kinase (EC 2.7.1.170). Genes: anmK (FNU79_03385, A0A553V5B4)
  1,6-anhydro-N-acetyl-beta-muramate + ATP + H2O = N-acetyl-D-muramate 6-phosphate + ADP + H(+) [RHEA:24952]
